# Protein modification > phosphorylation > AGC protein kinase superfamily > protein kinase (AGC-VIII)

Organism: Zostera marina
Source: MapMan bin assignment (PLAZA 5.0)

Genes assigned to this bin (12):
- Zosma01g16930
- Zosma01g01270
- Zosma05g07070
- Zosma02g21400
- Zosma04g24400
- Zosma04g24410
- Zosma01g02980
- Zosma04g17980
- Zosma03g23660
- Zosma03g07820
- Zosma05g04780
- Zosma05g07730

Identifier: 18.4.6.5
Parent bin: Protein modification > phosphorylation > AGC protein kinase superfamily
